phosphatidylethanolamine biosynthesis II

Organism: Ananas comosus
Source: PineappleCyc enzyme list, placed on PMN pathways by enzyme name (computationally predicted pathway/genome database)

Reactions in order:
1. H+ + L-serine => ethanolamine + CO2 (EC 4.1.1; RXN-5641)
   no enzyme is linked to this step in the database
2. ethanolamine + ATP => H+ + O-phosphoethanolamine + ADP (EC 2.7.1.82; ETHANOLAMINE-KINASE-RXN)
   enzyme: ethanolamine kinase, encoded by Aco030746, Aco006842, Aco028135, Aco000770, Aco020925, Aco001171, Aco020361, Aco006277, Aco019901, Aco020894
3. H+ + O-phosphoethanolamine + CTP => CDP-ethanolamine + diphosphate (EC 2.7.7.14; 2.7.7.14-RXN)
   enzyme: ethanolamine-phosphate cytidylyltransferase, encoded by Aco007148, Aco008308, Aco012589
4. a 1,2-diacyl-sn-glycerol + CDP-ethanolamine => a phosphatidylethanolamine + CMP + H+ (EC 2.7.8.1; ETHANOLAMINEPHOSPHOTRANSFERASE-RXN)
   enzyme: 1,2-diacyl-sn-glycerol ethanolaminephosphotransferase, encoded by Aco025397

Genes (14): Aco030746, Aco006842, Aco028135, Aco000770, Aco020925, Aco001171, Aco020361, Aco006277, Aco019901, Aco020894, Aco007148, Aco008308, Aco012589, Aco025397

Identifier: PWY4FS-6
Synonyms: Kennedy pathway
Pathway class: Phosphatidylethanolamine Biosynthesis
Evidence in the reference record: computational

Summary (from the reference record of this pathway):
Phospholipids are the major structural components of biological membranes in plants, animals, and yeasts. In plants, phospholipids predominate extra-chloroplast membranes including the plasma membrane, mitochondria membrane, endoplasmic reticulum, and microsomal membrane, with phosphatidylcholine and phosphatidylethanolamine being the major constituents. Phospholipids are mostly synthesized in the endoplasmic reticulum membrane. Once synthesized, they are transported to other phospholipid containing membranes. There are at least three different pathways contribute to phosphatidylethanolamine biosynthesis, the decarboxylation pathway (phosphatidylserine and phosphatidylethanolamine biosynthesis I), the phosphoethanolamine transfer pathway (depicted here), and the base (head group) exchange reaction (a phosphatidylethanolamine + L-serine <=> a phosphatidylserine + ethanolamine). The phosphoethanolamine transfer pathway (this one) is believed to be the major pathway in phosphatidylserine biosynthesis.
